One subsystem of AGORA2 Intestinimonas butyriciproducens SRB 521 5 I, a genome-scale metabolic model of Intestinimonas butyriciproducens SRB 521 5 I, version 2.01: 138 reactions and 16 genes (part 1 of 2).
Reactions are grouped by the subsystem they have in other AGORA2 strains.

reaction | equation | compartment | EC | gene rule | PMID
anteisoheptadecanoyl-UDP-glucosyltransferase (monoglucosyl) | 1,2-Dianteisoheptadecanoyl-sn-glycerol + UDPglucose <=> H+ + Monoglucosyl-1,2 dianteisoheptadecanoylglycerol + UDP | cytoplasm | - | Intestinimonas_butyriciproducens_SRB_521_5_I__.RAST.CDS.2432 | -
anteisoheptadecanoyl-UDP-glucosyltransferase (diglucosyl) | Monoglucosyl-1,2 dianteisoheptadecanoylglycerol + UDPglucose <=> Diglucosyl-1,2 dianteisoheptadecanoylglycerol + H+ + UDP | cytoplasm | - | Intestinimonas_butyriciproducens_SRB_521_5_I__.RAST.CDS.2432 | -
14-methyl-hexa-decanoyl-ACP[acyl-carrier-protein] transferase | 14-methyl-hexa-decanoyl-ACP + CoA <=> acyl carrier protein + fa12coa,Anteiso-C17:0 CoA Anteisoheptadecanoyl-CoA | cytoplasm | 2.3.1.180 | Intestinimonas_butyriciproducens_SRB_521_5_I__.RAST.CDS.975 | -
2-methylbutanoyl-CoA[acyl-carrier-protein] transferase | 2-methylbutanoyl-CoA(4-) + acyl carrier protein <=> 2-methylbutanoyl-ACP,2-methylbutyryl-ACP + CoA | cytoplasm | 2.3.1.180 | Intestinimonas_butyriciproducens_SRB_521_5_I__.RAST.CDS.975 | -
12-methyl-tetra-decanoyl-ACP[acyl-carrier-protein] transferase | 12-methyl-tetra-decanoyl-ACP + CoA <=> acyl carrier protein + fa4coa,Anteiso-C15:0 CoA Anteisopentadecanoyl-CoA | cytoplasm | 2.3.1.180 | Intestinimonas_butyriciproducens_SRB_521_5_I__.RAST.CDS.975 | -
2-methylpropionyl-CoA[acyl-carrier-protein] transferase | acyl carrier protein + isobutyryl-CoA(4-) <=> 2-methylpropionyl-ACP,isobutyryl-ACP + CoA | cytoplasm | 2.3.1.180 | Intestinimonas_butyriciproducens_SRB_521_5_I__.RAST.CDS.975 | -
14-methyl-pentadecanoyl-ACP[acyl-carrier-protein] transferase | 14-methyl-pentadecanoyl-ACP + CoA <=> acyl carrier protein + fa6coa,Iso-C16:0 CoA Isohexadecanoyl-CoA | cytoplasm | 2.3.1.180 | Intestinimonas_butyriciproducens_SRB_521_5_I__.RAST.CDS.975 | -
15-methyl-hexa-decanoyl-ACP[acyl-carrier-protein] transferase | 15-methyl-hexa-decanoyl-ACP + CoA <=> acyl carrier protein + fa11coa, Iso-C17:0 CoA Isoheptadecanoyl-CoA | cytoplasm | 2.3.1.180 | Intestinimonas_butyriciproducens_SRB_521_5_I__.RAST.CDS.975 | -
13-methyl-tetra-decanoyl-ACP[acyl-carrier-protein] transferase | 13-methyl-tetra-decanoyl-ACP + CoA <=> acyl carrier protein + fa3coa,Iso-C15:0 CoA Isopentadecanoyl-CoA | cytoplasm | 2.3.1.180 | Intestinimonas_butyriciproducens_SRB_521_5_I__.RAST.CDS.975 | -
12-methyl-tridecanoyl-ACP[acyl-carrier-protein] transferase | 12-methyl-tridecanoyl-ACP + CoA <=> acyl carrier protein + fa1coa,Iso-C14:0 CoA Isotetradecanoyl-CoA | cytoplasm | 2.3.1.180 | Intestinimonas_butyriciproducens_SRB_521_5_I__.RAST.CDS.975 | -
3-methylbutanoyl-CoA[acyl-carrier-protein] transferase | acyl carrier protein + Isovaleryl-CoA <=> 3-methylbutanoyl-ACP,isovaleryl-ACP + CoA | cytoplasm | 2.3.1.180 | Intestinimonas_butyriciproducens_SRB_521_5_I__.RAST.CDS.975 | -
hexadecanoyl-ACP[acyl-carrier-protein] transferase | CoA + Palmitoyl-ACP (n-C16:0ACP) <=> acyl carrier protein + Palmitoyl-CoA (n-C16:0CoA) | cytoplasm | 2.3.1.180 | Intestinimonas_butyriciproducens_SRB_521_5_I__.RAST.CDS.975 | -
stearyl-ACP[acyl-carrier-protein] transferase | CoA + Octadecanoyl-ACP (n-C18:0ACP) <=> acyl carrier protein + Stearoyl-CoA (n-C18:0CoA) | cytoplasm | 2.3.1.180 | Intestinimonas_butyriciproducens_SRB_521_5_I__.RAST.CDS.975 | -
tetradecanoyl-ACP[acyl-carrier-protein] transferase | CoA + Myristoyl-ACP (n-C14:0ACP) <=> acyl carrier protein + Tetradecanoyl-CoA (n-C14:0CoA) | cytoplasm | 2.3.1.180 | Intestinimonas_butyriciproducens_SRB_521_5_I__.RAST.CDS.975 | -
myristoyl-1-acylglycerol-3-phosphate O-acyltransferase | 1-tetradecanoyl-sn-glycerol 3-phosphate + Tetradecanoyl-CoA (n-C14:0CoA) => CoA + 1,2-ditetradecanoyl-sn-glycerol 3-phosphate | cytoplasm | 2.3.1.51 | Intestinimonas_butyriciproducens_SRB_521_5_I__.RAST.CDS.1805 | -
CDP-diacylglycerol synthetase (n-C14:0) | CTP + H+ + 1,2-ditetradecanoyl-sn-glycerol 3-phosphate => CDP-1,2-ditetradecanoylglycerol + Diphosphate | cytoplasm | 2.7.7.41 | Intestinimonas_butyriciproducens_SRB_521_5_I__.RAST.CDS.1864 | -
Phosphatidylglycerol synthase (n-C14:0) | CDP-1,2-ditetradecanoylglycerol + Glycerol 3-phosphate => CMP + H+ + Phosphatidylglycerophosphate (ditetradecanoyl, n-C14:0) | cytoplasm | 2.7.8.5 | Intestinimonas_butyriciproducens_SRB_521_5_I__.RAST.CDS.1040 | -
stearoyl-1-acylglycerol-3-phosphate O-acyltransferase | 1-octadecanoyl-sn-glycerol 3-phosphate + Stearoyl-CoA (n-C18:0CoA) => CoA + 1,2-dioctadecanoyl-sn-glycerol 3-phosphate | cytoplasm | 2.3.1.51 | Intestinimonas_butyriciproducens_SRB_521_5_I__.RAST.CDS.1805 | -
CDP-diacylglycerol synthetase (n-C18:0) | CTP + H+ + 1,2-dioctadecanoyl-sn-glycerol 3-phosphate => CDP-1,2-dioctadecanoylglycerol + Diphosphate | cytoplasm | 2.7.7.41 | Intestinimonas_butyriciproducens_SRB_521_5_I__.RAST.CDS.1864 | -
Phosphatidylglycerol synthase (n-C18:0) | CDP-1,2-dioctadecanoylglycerol + Glycerol 3-phosphate => CMP + H+ + Phosphatidylglycerophosphate (dioctadecanoyl, n-C18:0) | cytoplasm | 2.7.8.5 | Intestinimonas_butyriciproducens_SRB_521_5_I__.RAST.CDS.1040 | -
phosphatidylglycerol phosphate phosphatase (n-C18:0) | H2O + Phosphatidylglycerophosphate (dioctadecanoyl, n-C18:0) => Phosphatidylglycerol (dioctadecanoyl, n-C18:0) + phosphate | cytoplasm | 3.1.3.27 | - | -
stearoyl-cardiolipin synthase | 2 Phosphatidylglycerol (dioctadecanoyl, n-C18:0) <=> cardiolipin (tetraoctadecanoyl, n-C18:0) + Glycerol | cytoplasm | 2.7.8.- | Intestinimonas_butyriciproducens_SRB_521_5_I__.RAST.CDS.1977 | -
myristoyl-cardiolipin synthase | 2 Phosphatidylglycerol (ditetradecanoyl, n-C14:0) <=> cardiolipin (tetratetradecanoyl, n-C14:0) + Glycerol | cytoplasm | 2.7.8.- | Intestinimonas_butyriciproducens_SRB_521_5_I__.RAST.CDS.1977 | -
palmitoyl-cardiolipin synthase | 2 Phosphatidylglycerol (dihexadecanoyl, n-C16:0) <=> cardiolipin (tetrahexadecanoyl, n-C16:0) + Glycerol | cytoplasm | 2.7.8.- | Intestinimonas_butyriciproducens_SRB_521_5_I__.RAST.CDS.1977 | -
anteisopentadecanoyl-cardiolipin synthase | 2 Phosphatidylglycerol (12-methyl-tetradecanoyl, anteiso-C15) <=> cardiolipin (12-methyl-tetradecanoyl, anteiso-C15) + Glycerol | cytoplasm | 2.7.8.- | Intestinimonas_butyriciproducens_SRB_521_5_I__.RAST.CDS.1977 | -
anteisoheptadecanoyl-cardiolipin synthase | 2 Phosphatidylglycerol (14-methyl-hexadecanoyl, anteiso-C17) <=> cardiolipin (14-methyl-hexadecanoyl, anteiso-C17) + Glycerol | cytoplasm | 2.7.8.- | Intestinimonas_butyriciproducens_SRB_521_5_I__.RAST.CDS.1977 | -
isotetradecanoyl-cardiolipin synthase | 2 Phosphatidylglycerol (12-methyltridecanoyl, iso-C14) <=> cardiolipin (12-methyl-tridecanoyl, iso-C14) + Glycerol | cytoplasm | 2.7.8.- | Intestinimonas_butyriciproducens_SRB_521_5_I__.RAST.CDS.1977 | -
isopentadecanoyl-cardiolipin synthase | 2 Phosphatidylglycerol (13-methyltetradecanoyl, iso-C15) <=> cardiolipin (13-methyl-tetradecanoyl, iso-C15) + Glycerol | cytoplasm | 2.7.8.- | Intestinimonas_butyriciproducens_SRB_521_5_I__.RAST.CDS.1977 | -
isohexadecanoyl-cardiolipin synthase | 2 Phosphatidylglycerol (14-methylpentadecanoyl, iso-C16) <=> cardiolipin (14-methyl-pentadecanoyl, iso-C16) + Glycerol | cytoplasm | 2.7.8.- | Intestinimonas_butyriciproducens_SRB_521_5_I__.RAST.CDS.1977 | -
isoheptadecanoyl-cardiolipin synthase | 2 Phosphatidylglycerol (15-methyl-hexadecanoyl, iso-C17) <=> cardiolipin (15-methyl-hexadecanoyl, iso-C17) + Glycerol | cytoplasm | 2.7.8.- | Intestinimonas_butyriciproducens_SRB_521_5_I__.RAST.CDS.1977 | -
Glycerol dehydrogenase | Glycerol + NAD+ => glycerone + H+ + NADH | cytoplasm | 1.1.1.6 | Intestinimonas_butyriciproducens_SRB_521_5_I__.RAST.CDS.373 | -
dihydroxyacetone kinase | ATP + glycerone => ADP + Dihydroxyacetone phosphate + H+ | cytoplasm | 2.7.1.29 | Intestinimonas_butyriciproducens_SRB_521_5_I__.RAST.CDS.363 | -
Alkaline Phosphatase | Dihydroxyacetone phosphate + H2O => glycerone + phosphate | cytoplasm | 3.1.3.1 | Intestinimonas_butyriciproducens_SRB_521_5_I__.RAST.CDS.1096 or Intestinimonas_butyriciproducens_SRB_521_5_I__.RAST.CDS.2721 | -
Glycerol-3-Phosphate Dehydrogenase (NAD) | Glycerol 3-phosphate + NAD+ <=> Dihydroxyacetone phosphate + H+ + NADH | cytoplasm | 1.1.1.94 | Intestinimonas_butyriciproducens_SRB_521_5_I__.RAST.CDS.1836 | -
Glycerol Kinase | ATP + Glycerol => ADP + Glycerol 3-phosphate + H+ | cytoplasm | 2.7.1.30 | Intestinimonas_butyriciproducens_SRB_521_5_I__.RAST.CDS.912 | -
glycerol-3-phosphate acyltransferase (C12:0) | Dodecanoyl-ACP (n-C12:0ACP) + Glycerol 3-phosphate => 1-acyl-sn-glycerol 3-phosphate(2-) + acyl carrier protein | cytoplasm | 2.3.1.15 | Intestinimonas_butyriciproducens_SRB_521_5_I__.RAST.CDS.1107 and (Intestinimonas_butyriciproducens_SRB_521_5_I__.RAST.CDS.1837 or Intestinimonas_butyriciproducens_SRB_521_5_I__.RAST.CDS.1665) | -
1-tetradecanoyl-sn-glycerol 3-phosphate O-acyltransferase (n-C12:0) | 1-acyl-sn-glycerol 3-phosphate(2-) + Dodecanoyl-ACP (n-C12:0ACP) => acyl carrier protein + 1,2-didodecanoyl-sn-glycerol 3-phosphate | cytoplasm | 2.3.1.51 | Intestinimonas_butyriciproducens_SRB_521_5_I__.RAST.CDS.1805 | -
CDP-diacylglycerol synthetase (n-C12:0) | CTP + H+ + 1,2-didodecanoyl-sn-glycerol 3-phosphate => CDP-1,2-didodecanoylglycerol + Diphosphate | cytoplasm | 2.7.7.41 | Intestinimonas_butyriciproducens_SRB_521_5_I__.RAST.CDS.1864 | -
Phosphatidylglycerol synthase (n-C12:0) | CDP-1,2-didodecanoylglycerol + Glycerol 3-phosphate => CMP + H+ + Phosphatidylglycerophosphate (didodecanoyl, n-C12:0) | cytoplasm | 2.7.8.5 | Intestinimonas_butyriciproducens_SRB_521_5_I__.RAST.CDS.1040 | -
Lysophospholipase L1 (2-acylglycerophosphotidate, n-C12:0) | 1-acyl-sn-glycerol 3-phosphate(2-) + H2O => laurate + Glycerol 3-phosphate + H+ | cytoplasm | 3.1.1.5 | Intestinimonas_butyriciproducens_SRB_521_5_I__.RAST.CDS.2351 | -
glycerol-3-phosphate acyltransferase (C14:0) | Glycerol 3-phosphate + Myristoyl-ACP (n-C14:0ACP) => 1-tetradecanoyl-sn-glycerol 3-phosphate + acyl carrier protein | cytoplasm | 2.3.1.15 | (Intestinimonas_butyriciproducens_SRB_521_5_I__.RAST.CDS.1837 or Intestinimonas_butyriciproducens_SRB_521_5_I__.RAST.CDS.1665) and Intestinimonas_butyriciproducens_SRB_521_5_I__.RAST.CDS.1107 | -
1-tetradecanoyl-sn-glycerol 3-phosphate O-acyltransferase (n-C14:0) | 1-tetradecanoyl-sn-glycerol 3-phosphate + Myristoyl-ACP (n-C14:0ACP) => acyl carrier protein + 1,2-ditetradecanoyl-sn-glycerol 3-phosphate | cytoplasm | 2.3.1.51 | Intestinimonas_butyriciproducens_SRB_521_5_I__.RAST.CDS.1805 | -
Lysophospholipase L1 (2-acylglycerophosphotidate, n-C14:0) | 1-tetradecanoyl-sn-glycerol 3-phosphate + H2O => Glycerol 3-phosphate + H+ + tetradecanoate (n-C14:0) | cytoplasm | 3.1.1.5 | Intestinimonas_butyriciproducens_SRB_521_5_I__.RAST.CDS.2351 | -
glycerol-3-phosphate acyltransferase (C14:1) | Glycerol 3-phosphate + cis-tetradec-7-enoyl-[acyl-carrier protein] (n-C14:1) => 1-tetradec-7-enoyl-sn-glycerol 3-phosphate + acyl carrier protein | cytoplasm | 2.3.1.15 | Intestinimonas_butyriciproducens_SRB_521_5_I__.RAST.CDS.1107 and (Intestinimonas_butyriciproducens_SRB_521_5_I__.RAST.CDS.1837 or Intestinimonas_butyriciproducens_SRB_521_5_I__.RAST.CDS.1665) | -
1-tetradec-7-enoyl-sn-glycerol 3-phosphate O-acyltransferase (n-C14:1) | 1-tetradec-7-enoyl-sn-glycerol 3-phosphate + cis-tetradec-7-enoyl-[acyl-carrier protein] (n-C14:1) => acyl carrier protein + 1,2-ditetradec-7-enoyl-sn-glycerol 3-phosphate | cytoplasm | 2.3.1.51 | Intestinimonas_butyriciproducens_SRB_521_5_I__.RAST.CDS.1805 | -
CDP-diacylglycerol synthetase (n-C14:1) | CTP + H+ + 1,2-ditetradec-7-enoyl-sn-glycerol 3-phosphate => CDP-1,2-ditetradec-7-enoylglycerol + Diphosphate | cytoplasm | 2.7.7.41 | Intestinimonas_butyriciproducens_SRB_521_5_I__.RAST.CDS.1864 | -
Phosphatidylglycerol synthase (n-C14:1) | CDP-1,2-ditetradec-7-enoylglycerol + Glycerol 3-phosphate => CMP + H+ + Phosphatidylglycerophosphate (ditetradec-7-enoyl, n-C14:1) | cytoplasm | 2.7.8.5 | Intestinimonas_butyriciproducens_SRB_521_5_I__.RAST.CDS.1040 | -
Lysophospholipase L1 (2-acylglycerophosphotidate, n-C14:1) | 1-tetradec-7-enoyl-sn-glycerol 3-phosphate + H2O => Glycerol 3-phosphate + H+ + tetradecenoate (n-C14:1) | cytoplasm | 3.1.1.5 | Intestinimonas_butyriciproducens_SRB_521_5_I__.RAST.CDS.2351 | -
glycerol-3-phosphate acyltransferase (C16:0) | Glycerol 3-phosphate + Palmitoyl-ACP (n-C16:0ACP) => 1-hexadecanoyl-sn-glycerol 3-phosphate + acyl carrier protein | cytoplasm | 2.3.1.15 | Intestinimonas_butyriciproducens_SRB_521_5_I__.RAST.CDS.1107 and (Intestinimonas_butyriciproducens_SRB_521_5_I__.RAST.CDS.1665 or Intestinimonas_butyriciproducens_SRB_521_5_I__.RAST.CDS.1837) | -
palmitoyl-1-acylglycerol-3-phosphate O-acyltransferase | 1-hexadecanoyl-sn-glycerol 3-phosphate + Palmitoyl-CoA (n-C16:0CoA) => CoA + 1,2-dihexadecanoyl-sn-glycerol 3-phosphate | cytoplasm | 2.3.1.51 | Intestinimonas_butyriciproducens_SRB_521_5_I__.RAST.CDS.1805 | -
CDP-diacylglycerol synthetase (n-C16:0) | CTP + H+ + 1,2-dihexadecanoyl-sn-glycerol 3-phosphate => CDP-1,2-dihexadecanoylglycerol + Diphosphate | cytoplasm | 2.7.7.41 | Intestinimonas_butyriciproducens_SRB_521_5_I__.RAST.CDS.1864 | -
Phosphatidylglycerol synthase (n-C16:0) | CDP-1,2-dihexadecanoylglycerol + Glycerol 3-phosphate => CMP + H+ + Phosphatidylglycerophosphate (dihexadecanoyl, n-C16:0) | cytoplasm | 2.7.8.5 | Intestinimonas_butyriciproducens_SRB_521_5_I__.RAST.CDS.1040 | -
1-hexadecanoyl-sn-glycerol 3-phosphate O-acyltransferase (n-C16:0) | 1-hexadecanoyl-sn-glycerol 3-phosphate + Palmitoyl-ACP (n-C16:0ACP) => acyl carrier protein + 1,2-dihexadecanoyl-sn-glycerol 3-phosphate | cytoplasm | 2.3.1.51 | Intestinimonas_butyriciproducens_SRB_521_5_I__.RAST.CDS.1805 | -
Lysophospholipase L1 (2-acylglycerophosphotidate, n-C16:0) | 1-hexadecanoyl-sn-glycerol 3-phosphate + H2O => Glycerol 3-phosphate + H+ + Hexadecanoate (n-C16:0) | cytoplasm | 3.1.1.5 | Intestinimonas_butyriciproducens_SRB_521_5_I__.RAST.CDS.2351 | -
glycerol-3-phosphate acyltransferase (C16:1) | Glycerol 3-phosphate + cis-hexadec-9-enoyl-[acyl-carrier protein] (n-C16:1) => 1-hexadec-9-enoyl-sn-glycerol 3-phosphate + acyl carrier protein | cytoplasm | 2.3.1.15 | (Intestinimonas_butyriciproducens_SRB_521_5_I__.RAST.CDS.1665 or Intestinimonas_butyriciproducens_SRB_521_5_I__.RAST.CDS.1837) and Intestinimonas_butyriciproducens_SRB_521_5_I__.RAST.CDS.1107 | -
1-hexadec-7-enoyl-sn-glycerol 3-phosphate O-acyltransferase (n-C16:1) | 1-hexadec-9-enoyl-sn-glycerol 3-phosphate + cis-hexadec-9-enoyl-[acyl-carrier protein] (n-C16:1) => acyl carrier protein + 1,2-dihexadec-9-enoyl-sn-glycerol 3-phosphate | cytoplasm | 2.3.1.51 | Intestinimonas_butyriciproducens_SRB_521_5_I__.RAST.CDS.1805 | -
CDP-diacylglycerol synthetase (n-C16:1) | CTP + H+ + 1,2-dihexadec-9-enoyl-sn-glycerol 3-phosphate => CDP-1,2-dihexadec-9-enoylglycerol + Diphosphate | cytoplasm | 2.7.7.41 | Intestinimonas_butyriciproducens_SRB_521_5_I__.RAST.CDS.1864 | -
Phosphatidylglycerol synthase (n-C16:1) | CDP-1,2-dihexadec-9-enoylglycerol + Glycerol 3-phosphate => CMP + H+ + Phosphatidylglycerophosphate (dihexadec-9-enoyl, n-C16:1) | cytoplasm | 2.7.8.5 | Intestinimonas_butyriciproducens_SRB_521_5_I__.RAST.CDS.1040 | -
Lysophospholipase L1 (2-acylglycerophosphotidate, n-C16:1) | 1-hexadec-9-enoyl-sn-glycerol 3-phosphate + H2O => Glycerol 3-phosphate + H+ + Hexadecenoate (n-C16:1) | cytoplasm | 3.1.1.5 | Intestinimonas_butyriciproducens_SRB_521_5_I__.RAST.CDS.2351 | -
glycerol-3-phosphate acyltransferase (C18:0) | Glycerol 3-phosphate + Octadecanoyl-ACP (n-C18:0ACP) => 1-octadecanoyl-sn-glycerol 3-phosphate + acyl carrier protein | cytoplasm | 2.3.1.15 | (Intestinimonas_butyriciproducens_SRB_521_5_I__.RAST.CDS.1665 or Intestinimonas_butyriciproducens_SRB_521_5_I__.RAST.CDS.1837) and Intestinimonas_butyriciproducens_SRB_521_5_I__.RAST.CDS.1107 | -
1-octadecanoyl-sn-glycerol 3-phosphate O-acyltransferase (n-C18:0) | 1-octadecanoyl-sn-glycerol 3-phosphate + Octadecanoyl-ACP (n-C18:0ACP) => acyl carrier protein + 1,2-dioctadecanoyl-sn-glycerol 3-phosphate | cytoplasm | 2.3.1.51 | Intestinimonas_butyriciproducens_SRB_521_5_I__.RAST.CDS.1805 | -
Lysophospholipase L1 (2-acylglycerophosphotidate, n-C18:0) | 1-octadecanoyl-sn-glycerol 3-phosphate + H2O => Glycerol 3-phosphate + H+ + octadecanoate (n-C18:0) | cytoplasm | 3.1.1.5 | Intestinimonas_butyriciproducens_SRB_521_5_I__.RAST.CDS.2351 | -
glycerol-3-phosphate acyltransferase (C18:1) | Glycerol 3-phosphate + cis-octadec-11-enoyl-[acyl-carrier protein] (n-C18:1) => 1-octadec-11-enoyl-sn-glycerol 3-phosphate + acyl carrier protein | cytoplasm | 2.3.1.15 | Intestinimonas_butyriciproducens_SRB_521_5_I__.RAST.CDS.1107 and (Intestinimonas_butyriciproducens_SRB_521_5_I__.RAST.CDS.1837 or Intestinimonas_butyriciproducens_SRB_521_5_I__.RAST.CDS.1665) | -
1-octadec-7-enoyl-sn-glycerol 3-phosphate O-acyltransferase (n-C18:1) | 1-octadec-11-enoyl-sn-glycerol 3-phosphate + cis-octadec-11-enoyl-[acyl-carrier protein] (n-C18:1) => acyl carrier protein + 1,2-dioctadec-11-enoyl-sn-glycerol 3-phosphate | cytoplasm | 2.3.1.51 | Intestinimonas_butyriciproducens_SRB_521_5_I__.RAST.CDS.1805 | -
CDP-diacylglycerol synthetase (n-C18:1) | CTP + H+ + 1,2-dioctadec-11-enoyl-sn-glycerol 3-phosphate => CDP-1,2-dioctadec-11-enoylglycerol + Diphosphate | cytoplasm | 2.7.7.41 | Intestinimonas_butyriciproducens_SRB_521_5_I__.RAST.CDS.1864 | -
Phosphatidylglycerol synthase (n-C18:1) | CDP-1,2-dioctadec-11-enoylglycerol + Glycerol 3-phosphate => CMP + H+ + Phosphatidylglycerophosphate (dioctadec-11-enoyl, n-C18:1) | cytoplasm | 2.7.8.5 | Intestinimonas_butyriciproducens_SRB_521_5_I__.RAST.CDS.1040 | -
Lysophospholipase L1 (2-acylglycerophosphotidate, n-C18:1) | 1-octadec-11-enoyl-sn-glycerol 3-phosphate + H2O => Glycerol 3-phosphate + H+ + octadecenoate (n-C18:1) | cytoplasm | 3.1.1.5 | Intestinimonas_butyriciproducens_SRB_521_5_I__.RAST.CDS.2351 | -
anteisopentadecanoyl-glycerol-3-phosphate O-acyltransferase | fa4coa,Anteiso-C15:0 CoA Anteisopentadecanoyl-CoA + Glycerol 3-phosphate + H+ => 1-anteisopentadecanoyl-sn-glycerol 3-phosphate (12-methyl-tetradecanoyl, anteiso-C15) + CoA | cytoplasm | 2.3.1.15 | Intestinimonas_butyriciproducens_SRB_521_5_I__.RAST.CDS.1107 and (Intestinimonas_butyriciproducens_SRB_521_5_I__.RAST.CDS.1837 or Intestinimonas_butyriciproducens_SRB_521_5_I__.RAST.CDS.1665) | -
anteisopentadecanoyl-1-acylglycerol-3-phosphate O-acyltransferase | 1-anteisopentadecanoyl-sn-glycerol 3-phosphate (12-methyl-tetradecanoyl, anteiso-C15) + fa4coa,Anteiso-C15:0 CoA Anteisopentadecanoyl-CoA => CoA + H+ + 1,2-dianteisopentadecanoyl-sn-glycerol 3-phosphate (12-methyl-tetradecanoyl, anteiso-C15) | cytoplasm | 2.3.1.51 | Intestinimonas_butyriciproducens_SRB_521_5_I__.RAST.CDS.1805 | -
anteisopentadecanoyl-phosphatidate cytidylyltransferase | CTP + H+ + 1,2-dianteisopentadecanoyl-sn-glycerol 3-phosphate (12-methyl-tetradecanoyl, anteiso-C15) => CDP-1,2-dianteisopentadecanoylglycerol (12-methyl-tetradecanoyl, anteiso-C15) + Diphosphate | cytoplasm | 2.7.7.41 | Intestinimonas_butyriciproducens_SRB_521_5_I__.RAST.CDS.1864 | -
anteisopentadecanoyl-CDPdiacylglycerolsn-glycerol-3-phosphate 3-phosphatidyltransferase | CDP-1,2-dianteisopentadecanoylglycerol (12-methyl-tetradecanoyl, anteiso-C15) + Glycerol 3-phosphate => CMP + H+ + Phosphatidylglycerophosphate (12-methyl-tetradecanoyl, anteiso-C15) | cytoplasm | 2.7.8.5 | Intestinimonas_butyriciproducens_SRB_521_5_I__.RAST.CDS.1040 | -

Subsystem: Glycerophospholipid metabolism